Molybdopterin biosynthesis in Corynebacterium argentoratense DSM 44202

Class: Cofactor biosynthesis. Proteins placed by automatic annotation (unreviewed entries).

Member: molybdopterin molybdotransferase (EC 2.10.1.1). Genes: CARG_02865 (U3GTE1)
  adenylyl-molybdopterin + molybdate = Mo-molybdopterin + AMP + H(+) [RHEA:35047]
